DNA damage response > nonhomologous end-joining (NHEJ) repair > LIG4-XRCC4 ligase complex
Prasinoderma coloniale, MapMan bin assignment (PLAZA 5.0)

Identifier: 14.4.3
Parent bin: DNA damage response > nonhomologous end-joining (NHEJ) repair
Child terms with annotated genes: DNA damage response > nonhomologous end-joining (NHEJ) repair > LIG4-XRCC4 ligase complex > DNA ligase component LIG4 (1)

DNA damage response > nonhomologous end-joining (NHEJ) repair > LIG4-XRCC4 ligase complex > DNA ligase component LIG4 (1):
PRCOL_00001076
